A KEGG organism pathway
Organism: Pantoea dispersa (Prokaryotes > Bacteria > Enterobacteria > Pantoea)
Genes are placed on KEGG's reference pathway by orthology. The organism may not use every step.
Only part of this genome's gene assignments is listed here.

Reaction sequence 1
(1) L-Aspartate => 4-Phospho-L-aspartate. ATP + L-Aspartate <=> ADP + 4-Phospho-L-aspartate (R00480, EC 2.7.2.4). Catalysed by aspartate kinase: lysC (KFZ74_18335); bifunctional aspartokinase / homoserine dehydrogenase 1: thrA (KFZ74_03740).
(2) 4-Phospho-L-aspartate => L-Aspartate 4-semialdehyde. L-Aspartate 4-semialdehyde + Orthophosphate + NADP+ <=> 4-Phospho-L-aspartate + NADPH + H+ (R02291, EC 1.2.1.11). Catalysed by aspartate-semialdehyde dehydrogenase: asd (KFZ74_18320).
(3) L-Aspartate 4-semialdehyde <=> L-Homoserine. L-Homoserine + NAD+ <=> L-Aspartate 4-semialdehyde + NADH + H+ (R01773, EC 1.1.1.3). Catalysed by bifunctional aspartokinase / homoserine dehydrogenase 1: thrA. Alternatively: L-Homoserine + NADP+ <=> L-Aspartate 4-semialdehyde + NADPH + H+ (R01775, EC 1.1.1.3). Catalysed by bifunctional aspartokinase / homoserine dehydrogenase 1: thrA.
(4) L-Homoserine => O-Phospho-L-homoserine. ATP + L-Homoserine <=> ADP + O-Phospho-L-homoserine (R01771, EC 2.7.1.39). Catalysed by homoserine kinase: thrB (KFZ74_03745).
(5) O-Phospho-L-homoserine => L-Threonine. O-Phospho-L-homoserine + H2O <=> L-Threonine + Orthophosphate (R01466, EC 4.2.3.1). Catalysed by threonine synthase: thrC (KFZ74_03750).

Reaction sequence 2
(1) Choline => Betaine aldehyde. Choline + Acceptor <=> Betaine aldehyde + Reduced acceptor (R01025, EC 1.1.99.1). Catalysed by choline dehydrogenase: betA (KFZ74_21055).
(2) Betaine aldehyde => Betaine. Betaine aldehyde + NAD+ + H2O <=> Betaine + NADH + 2 H+ (R02565, EC 1.2.1.8). Catalysed by betaine-aldehyde dehydrogenase: betB (KFZ74_21060). Alternatively: Betaine aldehyde + NADP+ + H2O <=> Betaine + NADPH + 2 H+ (R02566, EC 1.2.1.8). Catalysed by betaine-aldehyde dehydrogenase: betB.

Reaction sequence 3
(1) Glycine + Lipoylprotein <=> [Protein]-S8-aminomethyldihydrolipoyllysine + CO2 (R03425, EC 1.4.4.2). Catalysed by glycine cleavage system P protein (glycine dehydrogenase): gcvP (KFZ74_04090).
(2) [Protein]-S8-aminomethyldihydrolipoyllysine + Tetrahydrofolate <=> Dihydrolipoylprotein + 5,10-Methylenetetrahydrofolate + Ammonia (R04125, EC 2.1.2.10). Catalysed by glycine cleavage system T protein (aminomethyltransferase): gcvT (KFZ74_04080).
(3) Dihydrolipoylprotein => Lipoylprotein. Dihydrolipoylprotein + NAD+ <=> Lipoylprotein + NADH + H+ (R03815, EC 1.8.1.4). Catalysed by dihydrolipoyl dehydrogenase: lpdA (KFZ74_16425).
(4) From the substrate of step 2: Glycine + Tetrahydrofolate => Ammonia + 5,10-Methylenetetrahydrofolate. Glycine + Tetrahydrofolate + NAD+ <=> 5,10-Methylenetetrahydrofolate + Ammonia + CO2 + NADH + H+ (R01221, EC 1.4.1.27). Catalysed by glycine cleavage system P protein (glycine dehydrogenase): gcvP; dihydrolipoyl dehydrogenase: lpdA; glycine cleavage system T protein (aminomethyltransferase): gcvT; glycine cleavage system H protein: gcvH (KFZ74_04085).

Reaction sequence 4 (genes listed for only part of it)
(1) 3-Phospho-D-glycerate <=> 3-Phosphonooxypyruvate. Reaction R01513.
(2) 3-Phosphonooxypyruvate <=> O-Phospho-L-serine. O-Phospho-L-serine + 2-Oxoglutarate <=> 3-Phosphonooxypyruvate + L-Glutamate (R04173, EC 2.6.1.52). Catalysed by phosphoserine aminotransferase: serC (KFZ74_13190).
(3) O-Phospho-L-serine => L-Serine. O-Phospho-L-serine + H2O <=> L-Serine + Orthophosphate (R00582, EC 3.1.3.3). Catalysed by phosphoserine phosphatase: serB (KFZ74_03630).

Further reactions
  L-Serine => Pyruvate. L-Serine <=> Pyruvate + Ammonia (R00220, EC 4.3.1.19). Catalysed by threonine dehydratase: ilvA (KFZ74_00650).
  L-Threonine <=> Glycine. L-Threonine <=> Glycine + Acetaldehyde (R00751, EC 4.1.2.48). Catalysed by threonine aldolase: ltaE (KFZ74_13300).
  Glycine <=> L-Allothreonine. L-Allothreonine <=> Glycine + Acetaldehyde (R06171, EC 4.1.2.48). Catalysed by threonine aldolase: ltaE.
  L-Allothreonine => L-2-Amino-3-oxobutanoic acid. L-Allothreonine + NADP+ <=> L-2-Amino-3-oxobutanoic acid + NADPH + H+ (R10851, EC 1.1.1.381). Catalysed by 3-hydroxy acid dehydrogenase / malonic semialdehyde reductase: ydfG (KFZ74_10645).
  L-Threonine => 2-Oxobutanoate. L-Threonine <=> 2-Oxobutanoate + Ammonia (R00996, EC 4.3.1.19). Catalysed by threonine dehydratase: ilvA.
  L-Threonine => L-2-Amino-3-oxobutanoic acid. L-Threonine + NAD+ <=> L-2-Amino-3-oxobutanoic acid + NADH + H+ (R01465, EC 1.1.1.103). Catalysed by threonine 3-dehydrogenase: tdh (KFZ74_19305).
  L-Serine <=> D-Serine (R00589, EC 5.1.1.10). Catalysed by amino-acid racemase: KFZ74_20420.
  L-Serine => Phosphatidylserine. CDP-diacylglycerol + L-Serine <=> CMP + Phosphatidylserine (R01800, EC 2.7.8.8). Catalysed by CDP-diacylglycerol---serine O-phosphatidyltransferase: pssA (KFZ74_04815).
  L-Serine => L-Tryptophan. L-Serine + Indoleglycerol phosphate <=> L-Tryptophan + D-Glyceraldehyde 3-phosphate + H2O (R02722, EC 4.2.1.20). Catalysed by tryptophan synthase alpha chain: trpA (KFZ74_09945).
  D-Glycerate <=> Hydroxypyruvate. D-Glycerate + NAD+ <=> Hydroxypyruvate + NADH + H+ (R01388, EC 1.1.1.81). Catalysed by glyoxylate/hydroxypyruvate/2-ketogluconate reductase: ghrB (KFZ74_00120).
  D-Glycerate <=> Hydroxypyruvate. D-Glycerate + NADP+ <=> Hydroxypyruvate + NADPH + H+ (R01392, EC 1.1.1.79, 1.1.1.81). Catalysed by glyoxylate/hydroxypyruvate/2-ketogluconate reductase: ghrB.
  2-Phospho-D-glycerate <=> 3-Phospho-D-glycerate (R01518, EC 5.4.2.11). Catalysed by 2,3-bisphosphoglycerate-dependent phosphoglycerate mutase: gpmB (KFZ74_03710).

This pathway is Glycine, serine and threonine metabolism - Pantoea dispersa.
KEGG pathway pdip00260
Class: Metabolism > Amino acid metabolism

Modules complete in this genome
  Threonine biosynthesis, aspartate => homoserine => threonine (M00018)
  Betaine biosynthesis, choline => betaine (M00555)
  Glycine cleavage system (M00621)
